Pyrimidine metabolism - Streptococcus nasisuis ZY1909104
KEGG pathway snas00240
Organism: Streptococcus nasisuis ZY1909104
The steps and any description are KEGG's general ones. This genome's genes are matched to them by orthology.
Only part of this genome's gene assignments is listed here.
Class: Metabolism > Nucleotide metabolism

Reactions
* Orotate + 5-Phospho-alpha-D-ribose 1-diphosphate <=> Orotidine 5'-phosphate. Orotidine 5'-phosphate + Diphosphate <=> Orotate + 5-Phospho-alpha-D-ribose 1-diphosphate (R01870, EC 2.4.2.10). Catalysed by orotate phosphoribosyltransferase: pyrE (AB1F57_06705).
* Uridine => UMP. ATP + Uridine <=> ADP + UMP (R00964, EC 2.7.1.48). Catalysed by uridine kinase: udk (AB1F57_10465).
* Uridine => UMP. UTP + Uridine <=> UDP + UMP (R00967). Catalysed by uridine kinase: udk.
* Uridine => UMP. GTP + Uridine <=> GDP + UMP (R00968, EC 2.7.1.48). Catalysed by uridine kinase: udk.
* Uridine => UMP. ITP + Uridine <=> IDP + UMP (R00970). Catalysed by uridine kinase: udk.
* Uridine => UMP. dGTP + Uridine <=> dGDP + UMP (R01880). Catalysed by uridine kinase: udk.
* Uridine => UMP. dTTP + Uridine <=> dTDP + UMP (R02097). Catalysed by uridine kinase: udk.
* Uridine => UMP. dCTP + Uridine <=> dCDP + UMP (R02327). Catalysed by uridine kinase: udk.
* Uridine => UMP. dUTP + Uridine <=> dUDP + UMP (R02332). Catalysed by uridine kinase: udk.
* Cytidine => CMP. ATP + Cytidine <=> ADP + CMP (R00513, EC 2.7.1.48). Catalysed by uridine kinase: udk.
* Cytidine => CMP. UTP + Cytidine <=> UDP + CMP (R00516). Catalysed by uridine kinase: udk.
* Cytidine => CMP. GTP + Cytidine <=> GDP + CMP (R00517, EC 2.7.1.48). Catalysed by uridine kinase: udk.
* Cytidine => CMP. dATP + Cytidine <=> dADP + CMP (R01548). Catalysed by uridine kinase: udk.
* Cytidine => CMP. dGTP + Cytidine <=> dGDP + CMP (R02091). Catalysed by uridine kinase: udk.
* Cytidine => CMP. dCTP + Cytidine <=> dCDP + CMP (R02371). Catalysed by uridine kinase: udk.
* Cytidine => CMP. dUTP + Cytidine <=> dUDP + CMP (R02372). Catalysed by uridine kinase: udk.
